Organism: Pisum sativum
Source: MapMan bin assignment (PLAZA 5.0)

Dihydroflavonol 4-reductase (1):
Psat4g191760

Anthocyanidin synthase (1):
Psat2g180800

Anthocyanidin reductase (1):
Psat7g105640

Leucoanthocyanidin reductase (1):
Psat6g178400

MapMan bin: Secondary metabolism > phenolics > flavonoid biosynthesis > anthocyanidins
Identifier: 9.2.2.10
Parent bin: Secondary metabolism > phenolics > flavonoid biosynthesis
Child terms with annotated genes: Secondary metabolism > phenolics > flavonoid biosynthesis > anthocyanidins > dihydroflavonol 4-reductase (1); Secondary metabolism > phenolics > flavonoid biosynthesis > anthocyanidins > anthocyanidin synthase (1); Secondary metabolism > phenolics > flavonoid biosynthesis > anthocyanidins > anthocyanidin reductase (1); Secondary metabolism > phenolics > flavonoid biosynthesis > anthocyanidins > leucoanthocyanidin reductase (1)
